A KEGG organism pathway
Organism: Escherichia marmotae (Prokaryotes > Bacteria > Enterobacteria > Escherichia)
The steps and any description are KEGG's general ones. This genome's genes are matched to them by orthology.

## Reactions
* L-Tyrosine => L-Tyrosyl-tRNA(Tyr). ATP + L-Tyrosine + tRNA(Tyr) <=> AMP + Diphosphate + L-Tyrosyl-tRNA(Tyr) (R02918, EC 6.1.1.1). Catalysed by tyrosyl-tRNA synthetase: C1192_04055.
* L-Alanine => L-Alanyl-tRNA. ATP + L-Alanine + tRNA(Ala) <=> AMP + Diphosphate + L-Alanyl-tRNA (R03038, EC 6.1.1.7). Catalysed by alanyl-tRNA synthetase: C1192_22170.
* L-Arginine => L-Arginyl-tRNA(Arg). ATP + L-Arginine + tRNA(Arg) <=> AMP + Diphosphate + L-Arginyl-tRNA(Arg) (R03646, EC 6.1.1.19). Catalysed by arginyl-tRNA synthetase: C1192_02510.
* L-Asparagine => L-Asparaginyl-tRNA(Asn). ATP + L-Asparagine + tRNA(Asn) <=> AMP + Diphosphate + L-Asparaginyl-tRNA(Asn) (R03648, EC 6.1.1.22). Catalysed by asparaginyl-tRNA synthetase: C1192_07550.
* L-Cysteine => L-Cysteinyl-tRNA(Cys). ATP + L-Cysteine + tRNA(Cys) <=> AMP + Diphosphate + L-Cysteinyl-tRNA(Cys) (R03650, EC 6.1.1.16). Catalysed by cysteinyl-tRNA synthetase: cysS (C1192_09930).
* L-Glutamine => Glutaminyl-tRNA. ATP + L-Glutamine + tRNA(Gln) <=> AMP + Diphosphate + Glutaminyl-tRNA (R03652, EC 6.1.1.18). Catalysed by glutaminyl-tRNA synthetase: C1192_09315.
* Glycine => Glycyl-tRNA(Gly). ATP + Glycine + tRNA(Gly) <=> AMP + Diphosphate + Glycyl-tRNA(Gly) (R03654, EC 6.1.1.14). Catalysed by glycyl-tRNA synthetase alpha chain: glyQ (C1192_15835); glycyl-tRNA synthetase beta chain: C1192_15830.
* L-Histidine => L-Histidyl-tRNA(His). ATP + L-Histidine + tRNA(His) <=> AMP + Diphosphate + L-Histidyl-tRNA(His) (R03655, EC 6.1.1.21). Catalysed by histidyl-tRNA synthetase: C1192_22935.
* L-Isoleucine => L-Isoleucyl-tRNA(Ile). ATP + L-Isoleucine + tRNA(Ile) <=> AMP + Diphosphate + L-Isoleucyl-tRNA(Ile) (R03656, EC 6.1.1.5). Catalysed by isoleucyl-tRNA synthetase: C1192_12850.
* L-Leucine => L-Leucyl-tRNA. ATP + L-Leucine + tRNA(Leu) <=> AMP + Diphosphate + L-Leucyl-tRNA (R03657, EC 6.1.1.4). Catalysed by leucyl-tRNA synthetase: leuS (C1192_09495).
* L-Lysine => L-Lysyl-tRNA. ATP + L-Lysine + tRNA(Lys) <=> AMP + Diphosphate + L-Lysyl-tRNA (R03658, EC 6.1.1.6). Catalysed by lysyl-tRNA synthetase, class II: lysS (C1192_19350), lysS (C1192_21170).
* L-Methionine => L-Methionyl-tRNA. ATP + L-Methionine + tRNA(Met) <=> AMP + Diphosphate + L-Methionyl-tRNA (R03659, EC 6.1.1.10). Catalysed by methionyl-tRNA synthetase: metG (C1192_01395).
* L-Methionyl-tRNA + 10-Formyltetrahydrofolate <=> Tetrahydrofolate + N-Formylmethionyl-tRNA (R03940, EC 2.1.2.9). Catalysed by methionyl-tRNA formyltransferase: C1192_14340.
* L-Phenylalanine => L-Phenylalanyl-tRNA(Phe). ATP + L-Phenylalanine + tRNA(Phe) <=> AMP + Diphosphate + L-Phenylalanyl-tRNA(Phe) (R03660, EC 6.1.1.20). Catalysed by phenylalanyl-tRNA synthetase alpha chain: C1192_03715; phenylalanyl-tRNA synthetase beta chain: C1192_03720.
* L-Proline => L-Prolyl-tRNA(Pro). ATP + L-Proline + tRNA(Pro) <=> AMP + Diphosphate + L-Prolyl-tRNA(Pro) (R03661, EC 6.1.1.15). Catalysed by prolyl-tRNA synthetase: proS (C1192_11945).
* L-Serine => L-Seryl-tRNA(Ser). ATP + L-Serine + tRNA(Ser) <=> AMP + Diphosphate + L-Seryl-tRNA(Ser) (R03662, EC 6.1.1.11). Catalysed by seryl-tRNA synthetase: C1192_07765.
* L-Threonine => L-Threonyl-tRNA(Thr). ATP + L-Threonine + tRNA(Thr) <=> AMP + Diphosphate + L-Threonyl-tRNA(Thr) (R03663, EC 6.1.1.3). Catalysed by threonyl-tRNA synthetase: C1192_03690.
* L-Tryptophan => L-Tryptophanyl-tRNA(Trp). ATP + L-Tryptophan + tRNA(Trp) <=> AMP + Diphosphate + L-Tryptophanyl-tRNA(Trp) (R03664, EC 6.1.1.2). Catalysed by tryptophanyl-tRNA synthetase: trpS (C1192_14760).
* L-Valine => L-Valyl-tRNA(Val). ATP + L-Valine + tRNA(Val) <=> AMP + Diphosphate + L-Valyl-tRNA(Val) (R03665, EC 6.1.1.9). Catalysed by valyl-tRNA synthetase: valS (C1192_20140).
* L-Aspartate => L-Aspartyl-tRNA(Asp). tRNA(Asp) + L-Aspartate + ATP <=> L-Aspartyl-tRNA(Asp) + Diphosphate + AMP (R05577, EC 6.1.1.12). Catalysed by aspartyl-tRNA synthetase: aspS (C1192_02915).
* L-Glutamate => L-Glutamyl-tRNA(Glu). tRNA(Glu) + L-Glutamate + ATP <=> L-Glutamyl-tRNA(Glu) + Diphosphate + AMP (R05578, EC 6.1.1.17). Catalysed by glutamyl-tRNA synthetase: C1192_23460.
* L-Serine => L-Seryl-tRNA(Sec). ATP + L-Serine + tRNA(Sec) <=> AMP + Diphosphate + L-Seryl-tRNA(Sec) (R08218, EC 6.1.1.11). Catalysed by seryl-tRNA synthetase: C1192_07765.
* L-Seryl-tRNA(Sec) => L-Selenocysteinyl-tRNA(Sec). L-Seryl-tRNA(Sec) + Selenophosphoric acid <=> L-Selenocysteinyl-tRNA(Sec) + Orthophosphate (R08219, EC 2.9.1.1). Catalysed by L-seryl-tRNA(Ser) seleniumtransferase: C1192_17680.

## Other genes on the map
* C1192_23480: tRNA-Ala [K14218]
* C1192_11900: tRNA-Ala [K14218]
* C1192_23475: tRNA-Ala [K14218]
* C1192_00035: tRNA-Arg [K14219]
* C1192_22195: tRNA-Arg [K14219]
* C1192_22190: tRNA-Arg [K14219]
* C1192_24395: tRNA-Arg [K14219]
* C1192_16580: tRNA-Arg [K14219]
* C1192_22185: tRNA-Arg [K14219]
* C1192_09905: tRNA-Arg [K14219]
* C1192_02005: tRNA-Asn [K14220]
* C1192_02045: tRNA-Asn [K14220]
* C1192_01990: tRNA-Asn [K14220]
* C1192_02020: tRNA-Asn [K14220]
* C1192_16760: tRNA-Asp [K14221]
* C1192_11810: tRNA-Asp [K14221]
* C1192_11885: tRNA-Asp [K14221]
* C1192_02345: tRNA-Cys [K14222]
* C1192_09375: tRNA-Gln [K14223]
* C1192_09390: tRNA-Gln [K14223]
* C1192_09380: tRNA-Gln [K14223]
* C1192_09395: tRNA-Gln [K14223]
* C1192_22560: tRNA-Glu [K14224]
* C1192_18330: tRNA-Glu [K14224]
* C1192_16775: tRNA-Glu [K14224]
* C1192_18105: tRNA-Glu [K14224]
* C1192_14285: tRNA-Glu [K14224]
* C1192_16255: tRNA-Glu [K14224]
* C1192_19155: tRNA-Gly [K14225]
* C1192_19165: tRNA-Gly [K14225]
* C1192_02340: tRNA-Gly [K14225]
* C1192_02695: tRNA-Gly [K14225]
* C1192_19160: tRNA-Gly [K14225]
* C1192_18160: tRNA-Gly [K14225]
* C1192_21305: tRNA-Gly [K14225]
* C1192_16575: tRNA-His [K14226]
* C1192_11905: tRNA-Ile [K14227]
* C1192_02350: tRNA-Leu [K14228]
* C1192_20110: tRNA-Leu [K14228]
* C1192_09370: tRNA-Leu [K14228]
* C1192_13130: tRNA-Leu [K14228]
* C1192_01055: tRNA-Leu [K14228]
* C1192_13135: tRNA-Leu [K14228]
* C1192_13140: tRNA-Leu [K14228]
* C1192_16570: tRNA-Leu [K14228]
* C1192_13610: tRNA-Leu [K14228]
* C1192_23445: tRNA-Lys [K14229]
* C1192_02685: tRNA-Lys [K14229]
* C1192_08595: tRNA-Lys [K14229]
* C1192_08600: tRNA-Lys [K14229]
* C1192_08610: tRNA-Lys [K14229]
* C1192_08620: tRNA-Lys [K14229]
* C1192_02680: tRNA-Met [K14230]
* C1192_21570: tRNA-Met [K14230]
* C1192_21575: tRNA-Met [K14230]
* C1192_24390: tRNA-Met [K14230]
* C1192_09365: tRNA-Met [K14230]
* C1192_13590: tRNA-Met [K14230]
* C1192_19730: tRNA-Met [K14230]
* C1192_09385: tRNA-Met [K14230]
* C1192_20720: tRNA-Phe [K14231]
* C1192_19320: tRNA-Phe [K14231]
* C1192_00940: tRNA-Pro [K14232]
* C1192_15750: tRNA-Pro [K14232]
* C1192_16565: tRNA-Pro [K14232]
* C1192_07130: tRNA-Ser [K14233]
* C1192_07375: tRNA-Ser [K14233]
* C1192_22180: tRNA-Ser [K14233]
* C1192_02035: tRNA-Ser [K14233]
* C1192_07820: tRNA-Ser [K14233]
* C1192_18165: tRNA-Thr [K14234]
* C1192_18150: tRNA-Thr [K14234]
* C1192_02690: tRNA-Thr [K14234]
* C1192_11290: tRNA-Thr [K14234]
* C1192_16755: tRNA-Trp [K14235]
* C1192_05940: tRNA-Tyr [K14236]
* C1192_18155: tRNA-Tyr [K14236]
* C1192_23450: tRNA-Val [K14237]
* C1192_23455: tRNA-Val [K14237]
* C1192_03905: tRNA-Val [K14237]
* C1192_08605: tRNA-Val [K14237]
* C1192_03900: tRNA-Val [K14237]
* C1192_08615: tRNA-Val [K14237]
* C1192_17320: tRNA-Sec [K14238]

This pathway is Aminoacyl-tRNA biosynthesis - Escherichia marmotae.
KEGG pathway ema00970
Class: Genetic Information Processing > Translation
